Pathway: Ribosome - Kosakonia pseudosacchari
KEGG pathway kpse03010
Organism: Kosakonia pseudosacchari (Prokaryotes > Bacteria > Enterobacteria > Kosakonia)
The steps and any description are KEGG's general ones. This genome's genes are matched to them by orthology.
Class: Genetic Information Processing > Translation

[Genes]
* rplA (IP581_01120): large subunit ribosomal protein L1 [K02863]
* rplJ (IP581_01125): large subunit ribosomal protein L10 [K02864]
* rplK (IP581_01115): large subunit ribosomal protein L11 [K02867]
* rplM (IP581_20740): large subunit ribosomal protein L13 [K02871]
* rplN (IP581_21135): large subunit ribosomal protein L14 [K02874]
* rplO (IP581_21090): large subunit ribosomal protein L15 [K02876]
* rplP (IP581_21150): large subunit ribosomal protein L16 [K02878]
* rplQ (IP581_21055): large subunit ribosomal protein L17 [K02879]
* rplR (IP581_21105): large subunit ribosomal protein L18 [K02881]
* rplS (IP581_17265): large subunit ribosomal protein L19 [K02884]
* rplB (IP581_21170): large subunit ribosomal protein L2 [K02886]
* rplT (IP581_09920): large subunit ribosomal protein L20 [K02887]
* rplU (IP581_20590): large subunit ribosomal protein L21 [K02888]
* rplV (IP581_21160): large subunit ribosomal protein L22 [K02890]
* rplW (IP581_21175): large subunit ribosomal protein L23 [K02892]
* rplX (IP581_21130): large subunit ribosomal protein L24 [K02895]
* rplY (IP581_15300): large subunit ribosomal protein L25 [K02897]
* rpmA (IP581_20585): large subunit ribosomal protein L27 [K02899]
* rpmB (IP581_22585): large subunit ribosomal protein L28 [K02902]
* rpmC (IP581_21145): large subunit ribosomal protein L29 [K02904]
* rplC (IP581_21185): large subunit ribosomal protein L3 [K02906]
* rpmD (IP581_21095): large subunit ribosomal protein L30 [K02907]
* rpmF (IP581_08930): large subunit ribosomal protein L32 [K02911]
* rpmG (IP581_22580): large subunit ribosomal protein L33 [K02913]
* rpmH (IP581_23165): large subunit ribosomal protein L34 [K02914]
* rpmI (IP581_09915): large subunit ribosomal protein L35 [K02916]
* rpmJ (IP581_05345): large subunit ribosomal protein L36 [K02919]
* rpmJ (IP581_21080): large subunit ribosomal protein L36 [K02919]
* rplD (IP581_21180): large subunit ribosomal protein L4 [K02926]
* rplE (IP581_21125): large subunit ribosomal protein L5 [K02931]
* rplF (IP581_21110): large subunit ribosomal protein L6 [K02933]
* rplL (IP581_01130): large subunit ribosomal protein L7/L12 [K02935]
* rplI (IP581_02260): large subunit ribosomal protein L9 [K02939]
* rpsA (IP581_07770): small subunit ribosomal protein S1 [K02945]
* rpsJ (IP581_21190): small subunit ribosomal protein S10 [K02946]
* rpsK (IP581_21070): small subunit ribosomal protein S11 [K02948]
* rpsL (IP581_21225): small subunit ribosomal protein S12 [K02950]
* rpsM (IP581_21075): small subunit ribosomal protein S13 [K02952]
* rpsN (IP581_21120): small subunit ribosomal protein S14 [K02954]
* rpsO (IP581_20455): small subunit ribosomal protein S15 [K02956]
* rpsP (IP581_17280): small subunit ribosomal protein S16 [K02959]
* rpsQ (IP581_21140): small subunit ribosomal protein S17 [K02961]
* rpsR (IP581_02255): small subunit ribosomal protein S18 [K02963]
* rpsS (IP581_21165): small subunit ribosomal protein S19 [K02965]
* rpsB (IP581_04085): small subunit ribosomal protein S2 [K02967]
* rpsT (IP581_03465): small subunit ribosomal protein S20 [K02968]
* rpsU (IP581_19830): small subunit ribosomal protein S21 [K02970]
* rpsC (IP581_21155): small subunit ribosomal protein S3 [K02982]
* rpsD (IP581_21065): small subunit ribosomal protein S4 [K02986]
* rpsE (IP581_21100): small subunit ribosomal protein S5 [K02988]
* rpsF (IP581_02245): small subunit ribosomal protein S6 [K02990]
* rpsG (IP581_21220): small subunit ribosomal protein S7 [K02992]
* rpsH (IP581_21115): small subunit ribosomal protein S8 [K02994]
* rpsI (IP581_20735): small subunit ribosomal protein S9 [K02996]
